Pathway: Fc epsilon RI signaling pathway - Loxodonta africana (African savanna elephant)
KEGG pathway lav04664
Organism: Loxodonta africana (African savanna elephant) (Eukaryotes > Animals > Mammals > Proboscidea)
Genes are placed on KEGG's reference pathway by orthology. The organism may not use every step.
Class: Organismal Systems > Immune system

Interactions and regulation (reference wiring, genes placed by orthology)
Key: -> activation, -| inhibition, => induced expression, =| repressed expression, --- binding, -+- dissociation, ..> indirect effect, -/- lost interaction, ... state change.
104847364 [IGH] -> the complex of MS4A2 + FCER1A + FCER1G
INPP5D -| Phosphatidylinositol-3,4,5-trisphosphate
Phosphatidylinositol-3,4,5-trisphosphate --- PLCG1/PLCG2
PLCG1/PLCG2 -> D-myo-Inositol 1,4,5-trisphosphate
LYN -> MS4A2; FCER1G; BTK; SYK (phosphorylation)
LYN -| FYN
BTK -> PLCG1/PLCG2 (phosphorylation)
FYN -> GAB2 (phosphorylation)
GAB2 -> PIK3CA group (PIK3CA, PIK3CB, PIK3CD, PIK3R1, PIK3R2, PIK3R3)
PIK3CA group -> PDPK1; RAC1/RAC2
PDPK1 -> AKT3/AKT1/AKT2
RAC1/RAC2 -> MAP2K4/MAP2K7; MAP2K3/MAP2K6
MAP2K3/MAP2K6 -> MAPK13/MAPK12/MAPK14
MAP2K4/MAP2K7 -> MAPK9/MAPK10/MAPK8
SYK -> PLCG1/PLCG2; PIK3CA group; LCP2; VAV3/VAV1/VAV2; LAT (phosphorylation)
SYK -> GAB2
SYK --- FCER1G
LCP2 -> PLCG1/PLCG2; VAV3/VAV1/VAV2
VAV3/VAV1/VAV2 -> RAC1/RAC2
LAT -> GRB2
GRB2 -> SOS2/SOS1
SOS2/SOS1 -> KRAS/NRAS
KRAS/NRAS -> RAF1
RAF1 -> MAP2K1/MAP2K2
MAP2K1/MAP2K2 -> MAPK3/MAPK1 (phosphorylation)
MAPK3/MAPK1 -> PLA2G4A group (PLA2G4A, PLA2G4E, PLA2G4D, PLA2G4F, PLA2G4B)
PLA2G4A group -> Arachidonate
104847364 [IGH] -> the complex of FCER1G + MS4A2 + FCER1A

Genes
ALOX5 (100661336): arachidonate 5-lipoxygenase isoform X1 [K00461; EC 1.13.11.34]
PIK3CA (100657948): phosphatidylinositol 4,5-bisphosphate 3-kinase catalytic subunit alpha isoform [K00922; EC 2.7.1.153]
PIK3CB (100658340): phosphatidylinositol 4,5-bisphosphate 3-kinase catalytic subunit beta isoform isoform X1 [K00922; EC 2.7.1.153]
PIK3CD (100666266): phosphatidylinositol 4,5-bisphosphate 3-kinase catalytic subunit delta isoform [K00922; EC 2.7.1.153]
PLCG1 (100677739): 1-phosphatidylinositol 4,5-bisphosphate phosphodiesterase gamma-1 isoform X1 [K01116; EC 3.1.4.11]
PIK3R1 (100653731): phosphatidylinositol 3-kinase regulatory subunit alpha isoform X1 [K02649]
PIK3R2 (100665045): phosphatidylinositol 3-kinase regulatory subunit beta [K02649]
PIK3R3 (100675496): phosphatidylinositol 3-kinase regulatory subunit gamma [K02649]
PRKCA (100665537): protein kinase C alpha type isoform X1 [K02677; EC 2.7.11.13]
INPP5D (100664012): phosphatidylinositol 3,4,5-trisphosphate 5-phosphatase 1 [K03084; EC 3.1.3.86]
SOS2 (100656200): son of sevenless homolog 2 isoform X1 [K03099]
SOS1 (100657379): LOW QUALITY PROTEIN: son of sevenless homolog 1 [K03099]
TNF (100677125): tumor necrosis factor isoform X2 [K03156]
GRB2 (100655474): growth factor receptor-bound protein 2 [K04364]
RAF1 (100655727): RAF proto-oncogene serine/threonine-protein kinase isoform X1 [K04366; EC 2.7.11.1]
MAP2K1 (100667623): dual specificity mitogen-activated protein kinase kinase 1 [K04368; EC 2.7.12.2]
MAP2K2 (100657587): dual specificity mitogen-activated protein kinase kinase 2 [K04369; EC 2.7.12.2]
MAPK3 (100658240): mitogen-activated protein kinase 3 [K04371; EC 2.7.11.24]
MAPK1 (100665157): mitogen-activated protein kinase 1 [K04371; EC 2.7.11.24]
RAC1 (100664204): ras-related C3 botulinum toxin substrate 1 [K04392]
MAP2K4 (100655007): dual specificity mitogen-activated protein kinase kinase 4 [K04430; EC 2.7.12.2]
MAP2K7 (100673238): dual specificity mitogen-activated protein kinase kinase 7 [K04431; EC 2.7.12.2]
MAP2K3 (100675607): dual specificity mitogen-activated protein kinase kinase 3 isoform X1 [K04432; EC 2.7.12.2]
MAP2K6 (100662511): dual specificity mitogen-activated protein kinase kinase 6 [K04433; EC 2.7.12.2]
MAPK9 (100654943): mitogen-activated protein kinase 9 isoform X1 [K04440; EC 2.7.11.24]
MAPK10 (100673395): mitogen-activated protein kinase 10 isoform X1 [K04440; EC 2.7.11.24]
MAPK8 (100674229): mitogen-activated protein kinase 8 isoform X1 [K04440; EC 2.7.11.24]
MAPK13 (100656926): mitogen-activated protein kinase 13 [K04441; EC 2.7.11.24]
MAPK12 (100661039): mitogen-activated protein kinase 12 isoform X1 [K04441; EC 2.7.11.24]
MAPK14 (100673331): mitogen-activated protein kinase 14 isoform X1 [K04441; EC 2.7.11.24]
AKT3 (100657536): RAC-gamma serine/threonine-protein kinase isoform X2 [K04456; EC 2.7.11.1]
AKT1 (100660187): RAC-alpha serine/threonine-protein kinase [K04456; EC 2.7.11.1]
AKT2 (100663184): RAC-beta serine/threonine-protein kinase isoform X1 [K04456; EC 2.7.11.1]
111750521: interleukin-3-like [K04736]
CSF2 (100675335): granulocyte-macrophage colony-stimulating factor [K05427]
IL5 (100663565): interleukin-5 [K05428]
IL4 (100674484): interleukin-4 [K05430]
IL13 (100674770): interleukin-13 [K05435]
FYN (100675535): tyrosine-protein kinase Fyn isoform X2 [K05703; EC 2.7.10.2]
VAV3 (100662747): guanine nucleotide exchange factor VAV3 isoform X2 [K05730]
VAV1 (100673242): LOW QUALITY PROTEIN: proto-oncogene vav [K05730]
VAV2 (100677422): guanine nucleotide exchange factor VAV2 [K05730]
LYN (100673903): tyrosine-protein kinase Lyn isoform X2 [K05854; EC 2.7.10.2]
SYK (100663651): LOW QUALITY PROTEIN: tyrosine-protein kinase SYK [K05855; EC 2.7.10.2]
PLCG2 (100658990): 1-phosphatidylinositol 4,5-bisphosphate phosphodiesterase gamma-2 [K05859; EC 3.1.4.11]
PDPK1 (100660030): 3-phosphoinositide-dependent protein kinase 1 isoform X1 [K06276; EC 2.7.11.1]
104847364: uncharacterized protein LOC104847364 [K06856]
LCP2 (100662993): lymphocyte cytosolic protein 2 isoform X1 [K07361]
LAT (100675602): linker for activation of T-cells family member 1 [K07362]
BTK (100670387): tyrosine-protein kinase BTK isoform X1 [K07370; EC 2.7.10.2]
KRAS (100661512): GTPase KRas isoform X2 [K07827]
NRAS (100659051): GTPase NRas [K07828]
RAC2 (100670080): ras-related C3 botulinum toxin substrate 2 [K07860]
FCER1G (100672059): high affinity immunoglobulin epsilon receptor subunit gamma isoform X1 [K07983]
FCER1A (100663531): high affinity immunoglobulin epsilon receptor subunit alpha [K08089]
MS4A2 (100662047): high affinity immunoglobulin epsilon receptor subunit beta isoform X2 [K08090]
GAB2 (100663169): GRB2-associated-binding protein 2 isoform X2 [K08091]
PLA2G4A (100658490): cytosolic phospholipase A2 isoform X2 [K16342; EC 3.1.1.4]
PLA2G4E (100667057): cytosolic phospholipase A2 epsilon [K16342; EC 3.1.1.4]
PLA2G4D (100675131): LOW QUALITY PROTEIN: cytosolic phospholipase A2 delta [K16342; EC 3.1.1.4]
PLA2G4F (100675410): LOW QUALITY PROTEIN: cytosolic phospholipase A2 zeta [K16342; EC 3.1.1.4]
PLA2G4B (111753010): cytosolic phospholipase A2 beta isoform X1 [K16342; EC 3.1.1.4]
ALOX5AP (100670910): arachidonate 5-lipoxygenase-activating protein [K20735]
